Biotin metabolism - Vitreoscilla filiformis
KEGG pathway vff00780
Organism: Vitreoscilla filiformis (Prokaryotes > Bacteria > Betaproteobacteria > Vitreoscilla)
Projected from a reference pathway through KEGG orthologs, so not all of it need apply to this organism.
Class: Metabolism > Metabolism of cofactors and vitamins

Biotin (vitamin H or vitamin B7) is the essential cofactor of biotin-dependent carboxylases, such as pyruvate carboxylase and acetyl-CoA carboxylase. Mammals cannot synthesize biotin, while in bacteria, fungi, and plants it is synthesized from pimelate thioester through different pathways. In E. coli and many organisms, pimelate thioester is derived from malonyl-ACP. The pathway starts with the methylation to malonyl-ACP methyl ester, followed by the fatty acid chain elongation cycle to form pimeloyl-ACP methyl ester, which is then demethylated to form pimeloyl-ACP. Pimeloyl-ACP is converted to biotin through the final four steps in the biotin bicyclic ring assembly, which are conserved among biotin-producing organisms. In B. subtilis, biotin is derived from pimeloyl-ACP formed by oxidative cleavage of long-chain acyl-ACPs. Some bacteria synthesize biotin from pimeloyl-CoA derived from pimelate. Biotin is covalently attached to biotin-dependent carboxylase by biotin protein ligase, also known as holocarboxylase synthase in mammals, to form an active holocarboxylase. After degradation of the biotinylated carboxylase into biocytin, it is further degraded by biotinidase to release free biotin, which is recycled in holocarboxylase synthesis. Biotin is catabolized by beta-oxidation of the valeric acid side chain or oxidation of sulfur in the heterocyclic ring.

## Biotin biosynthesis, pimeloyl-ACP/CoA => biotin (module M00123, complete in this genome)
1) Pimeloyl-[acyl-carrier protein] => 8-Amino-7-oxononanoate. Pimeloyl-[acyl-carrier protein] + L-Alanine <=> 8-Amino-7-oxononanoate + Acyl-carrier protein + CO2 (R10124, EC 2.3.1.47). Catalysed by 8-amino-7-oxononanoate synthase: VITFI_CDS2947.
2) New starting compound: Pimeloyl-CoA => 8-Amino-7-oxononanoate. Pimeloyl-CoA + L-Alanine <=> 8-Amino-7-oxononanoate + CoA + CO2 (R03210, EC 2.3.1.47). Catalysed by 8-amino-7-oxononanoate synthase: VITFI_CDS2947.
3) 8-Amino-7-oxononanoate => 7,8-Diaminononanoate. S-Adenosyl-L-methionine + 8-Amino-7-oxononanoate <=> S-Adenosyl-4-methylthio-2-oxobutanoate + 7,8-Diaminononanoate (R03231, EC 2.6.1.62). Catalysed by adenosylmethionine---8-amino-7-oxononanoate aminotransferase: VITFI_CDS2948.
4) 7,8-Diaminononanoate => Dethiobiotin. ATP + 7,8-Diaminononanoate + CO2 <=> ADP + Orthophosphate + Dethiobiotin (R03182, EC 6.3.3.3). Catalysed by dethiobiotin synthetase: VITFI_CDS2946.
5) Dethiobiotin => Biotin. Dethiobiotin + Sulfur donor + 2 S-Adenosyl-L-methionine + 2 e- + 2 H+ <=> Biotin + 2 L-Methionine + 2 5'-Deoxyadenosine (R01078, EC 2.8.1.6). Catalysed by biotin synthase: VITFI_CDS0471.

## Pimeloyl-ACP biosynthesis, BioC-BioH pathway, malonyl-ACP => pimeloyl-ACP (module M00572, partly present)
1) Malonyl-[acyl-carrier protein] => Malonyl-[acp] methyl ester. S-Adenosyl-L-methionine + Malonyl-[acyl-carrier protein] <=> S-Adenosyl-L-homocysteine + Malonyl-[acp] methyl ester (R09543, EC 2.1.1.197). Catalysed by malonyl-CoA O-methyltransferase: VITFI_CDS0342.
2) Malonyl-[acp] methyl ester => 3-Ketoglutaryl-[acp] methyl ester. Malonyl-[acp] methyl ester + Malonyl-[acyl-carrier protein] <=> 3-Ketoglutaryl-[acp] methyl ester + CO2 + Acyl-carrier protein (R10115, EC 2.3.1.179). Catalysed by 3-oxoacyl-[acyl-carrier-protein] synthase II: VITFI_CDS0448.
3) 3-Ketoglutaryl-[acp] methyl ester => 3-Hydroxyglutaryl-[acp] methyl ester. 3-Ketoglutaryl-[acp] methyl ester + NADPH + H+ <=> 3-Hydroxyglutaryl-[acp] methyl ester + NADP+ (R10116, EC 1.1.1.100). Catalysed by 3-oxoacyl-[acyl-carrier protein] reductase: VITFI_CDS0446, VITFI_CDS3081.
4) 3-Hydroxyglutaryl-[acp] methyl ester => Enoylglutaryl-[acp] methyl ester. 3-Hydroxyglutaryl-[acp] methyl ester <=> Enoylglutaryl-[acp] methyl ester + H2O (R10117, EC 4.2.1.59). Catalysed by 3-hydroxyacyl-[acyl-carrier-protein] dehydratase: VITFI_CDS2286.
5) Enoylglutaryl-[acp] methyl ester => Glutaryl-[acp] methyl ester. Enoylglutaryl-[acp] methyl ester + NADPH + H+ <=> Glutaryl-[acp] methyl ester + NADP+ (R10118, EC 1.3.1.10). Catalysed by enoyl-[acyl-carrier protein] reductase I: VITFI_CDS0892, VITFI_CDS1907.
6) Glutaryl-[acp] methyl ester => 3-Ketopimeloyl-[acp] methyl ester. Glutaryl-[acp] methyl ester + Malonyl-[acyl-carrier protein] <=> 3-Ketopimeloyl-[acp] methyl ester + CO2 + Acyl-carrier protein (R10119, EC 2.3.1.179). Catalysed by 3-oxoacyl-[acyl-carrier-protein] synthase II: VITFI_CDS0448.
7) 3-Ketopimeloyl-[acp] methyl ester => 3-Hydroxypimeloyl-[acp] methyl ester. 3-Ketopimeloyl-[acp] methyl ester + NADPH + H+ <=> 3-Hydroxypimeloyl-[acp] methyl ester + NADP+ (R10120, EC 1.1.1.100). Catalysed by 3-oxoacyl-[acyl-carrier protein] reductase: VITFI_CDS0446, VITFI_CDS3081.
8) 3-Hydroxypimeloyl-[acp] methyl ester => Enoylpimeloyl-[acp] methyl ester. 3-Hydroxypimeloyl-[acp] methyl ester <=> Enoylpimeloyl-[acp] methyl ester + H2O (R10121, EC 4.2.1.59). Catalysed by 3-hydroxyacyl-[acyl-carrier-protein] dehydratase: VITFI_CDS2286.
9) Enoylpimeloyl-[acp] methyl ester => Pimeloyl-[acyl-carrier protein] methyl ester. Enoylpimeloyl-[acp] methyl ester + NADPH + H+ <=> Pimeloyl-[acyl-carrier protein] methyl ester + NADP+ (R10122, EC 1.3.1.10). Catalysed by enoyl-[acyl-carrier protein] reductase I: VITFI_CDS0892, VITFI_CDS1907.
10) Pimeloyl-[acyl-carrier protein] methyl ester => Pimeloyl-[acyl-carrier protein]. Reaction R09725. No gene is listed for this step.

## Further reactions
- 8-Amino-7-(carboxyamino)nonanoate => Dethiobiotin. 8-Amino-7-(carboxyamino)nonanoate + ATP <=> Dethiobiotin + ADP + Orthophosphate (R12934, EC 6.3.3.3). Catalysed by dethiobiotin synthetase: VITFI_CDS2946.
- Biotin => Biotinyl-5'-AMP. ATP + Biotin <=> Diphosphate + Biotinyl-5'-AMP (R01074, EC 6.3.4.15). Catalysed by BirA family transcriptional regulator, biotin operon repressor / biotin---[acetyl-CoA-carboxylase] ligase: VITFI_CDS0577.
- Biotinyl-5'-AMP => Holo-[carboxylase]. Biotinyl-5'-AMP + Apo-[carboxylase] <=> AMP + Holo-[carboxylase] (R05145, EC 6.3.4.15). Catalysed by BirA family transcriptional regulator, biotin operon repressor / biotin---[acetyl-CoA-carboxylase] ligase: VITFI_CDS0577.

## Compounds on the reference map, across all species
L-Lysine; Urea; Biotin; 7,8-Diaminononanoate; Pimeloyl-CoA; 8-Amino-7-oxononanoate; Malonyl-[acyl-carrier protein]; Biotinyl-CoA; Dethiobiotin; Pimelate; Biocytin; Biotinyl-5'-AMP; Holo-[carboxylase]; Malonyl-[acp] methyl ester; Pimeloyl-[acyl-carrier protein]; Pimeloyl-[acyl-carrier protein] methyl ester; 3-Ketoglutaryl-[acp] methyl ester; 3-Hydroxyglutaryl-[acp] methyl ester; Enoylglutaryl-[acp] methyl ester; Glutaryl-[acp] methyl ester; 3-Ketopimeloyl-[acp] methyl ester; 3-Hydroxypimeloyl-[acp] methyl ester; Enoylpimeloyl-[acp] methyl ester; Bisnorbiotin; Tetranorbiotin; Biotin sulfoxide; Biotin sulfone; Long-chain acyl-[acyl-carrier protein]; 8-Amino-7-(carboxyamino)nonanoate

## Modules complete in this genome
- Biotin biosynthesis, pimeloyl-ACP/CoA => biotin (M00123)

## Related pathways
- Fatty acid biosynthesis; Lysine degradation
